Folate biosynthesis - Kingella potus
KEGG pathway kpot00790
Organism: Kingella potus (Prokaryotes > Bacteria > Betaproteobacteria > Kingella)
Projected from a reference pathway through KEGG orthologs, so not all of it need apply to this organism.
Class: Metabolism > Metabolism of cofactors and vitamins

## Tetrahydrofolate biosynthesis, GTP => THF (module M00126, partly present)
1. GTP => Formamidopyrimidine nucleoside triphosphate. GTP + H2O <=> Formamidopyrimidine nucleoside triphosphate (R00428, EC 3.5.4.16). Catalysed by GTP cyclohydrolase IB: folE2 (LVJ84_03530).
2. Formamidopyrimidine nucleoside triphosphate => 2,5-Diaminopyrimidine nucleoside triphosphate. Formamidopyrimidine nucleoside triphosphate + H2O <=> 2,5-Diaminopyrimidine nucleoside triphosphate + Formate (R05046, EC 3.5.4.16). Catalysed by GTP cyclohydrolase IB: folE2.
3. 2,5-Diaminopyrimidine nucleoside triphosphate <=> 2,5-Diamino-6-(5'-triphosphoryl-3',4'-trihydroxy-2'-oxopentyl)-amino-4-oxopyrimidine (R05048, EC 3.5.4.16). Catalysed by GTP cyclohydrolase IB: folE2.
4. 2,5-Diamino-6-(5'-triphosphoryl-3',4'-trihydroxy-2'-oxopentyl)-amino-4-oxopyrimidine => 7,8-Dihydroneopterin 3'-triphosphate. 7,8-Dihydroneopterin 3'-triphosphate + H2O <=> 2,5-Diamino-6-(5'-triphosphoryl-3',4'-trihydroxy-2'-oxopentyl)-amino-4-oxopyrimidine (R04639, EC 3.5.4.16). Catalysed by GTP cyclohydrolase IB: folE2.
5. 7,8-Dihydroneopterin 3'-triphosphate => Dihydroneopterin phosphate. 7,8-Dihydroneopterin 3'-triphosphate + H2O <=> Dihydroneopterin phosphate + Diphosphate (R04638, EC 3.6.1.67). Catalysed by dihydroneopterin triphosphate diphosphatase: nudB (LVJ84_05310).
6. Dihydroneopterin phosphate => 7,8-Dihydroneopterin. Reaction R04621. No gene is listed for this step.
7. 7,8-Dihydroneopterin => 6-(Hydroxymethyl)-7,8-dihydropterin. 7,8-Dihydroneopterin <=> Glycolaldehyde + 6-(Hydroxymethyl)-7,8-dihydropterin (R03504, EC 4.1.2.25). Catalysed by 7,8-dihydroneopterin aldolase/epimerase/oxygenase: LVJ84_10410.
8. 6-(Hydroxymethyl)-7,8-dihydropterin => 6-Hydroxymethyl-7,8-dihydropterin diphosphate. ATP + 6-(Hydroxymethyl)-7,8-dihydropterin <=> AMP + 6-Hydroxymethyl-7,8-dihydropterin diphosphate (R03503, EC 2.7.6.3). Catalysed by 2-amino-4-hydroxy-6-hydroxymethyldihydropteridine diphosphokinase: folK (LVJ84_09910).
9. From the product of step 7: 6-(Hydroxymethyl)-7,8-dihydropterin => Dihydropteroate. Reaction R03066. No gene is listed for this step.
10. From the product of step 8: 6-Hydroxymethyl-7,8-dihydropterin diphosphate => Dihydropteroate. Reaction R03067. No gene is listed for this step.
11. Dihydropteroate => Dihydrofolate. Reaction R02237. No gene is listed for this step.
12. Dihydrofolate <=> Tetrahydrofolate. Tetrahydrofolate + NAD+ <=> Dihydrofolate + NADH + H+ (R00936, EC 1.5.1.3). Catalysed by dihydrofolate reductase: LVJ84_08845. Alternatively: Tetrahydrofolate + NADP+ <=> Dihydrofolate + NADPH + H+ (R00939, EC 1.5.1.3). Catalysed by dihydrofolate reductase: LVJ84_08845.

## Further reactions
GTP => 2,5-Diamino-6-(5-phospho-D-ribosylamino)pyrimidin-4(3H)-one. GTP + 4 H2O <=> Formate + 2,5-Diamino-6-(5-phospho-D-ribosylamino)pyrimidin-4(3H)-one + 2 Orthophosphate (R00425, EC 3.5.4.25). Catalysed by GTP cyclohydrolase II: ribA (LVJ84_09315); 3,4-dihydroxy 2-butanone 4-phosphate synthase / GTP cyclohydrolase II: ribB (LVJ84_06790).
6-Carboxy-5,6,7,8-tetrahydropterin => 7-Carboxy-7-carbaguanine. 6-Carboxy-5,6,7,8-tetrahydropterin <=> 7-Carboxy-7-carbaguanine + Ammonia (R10002, EC 4.3.99.3). Catalysed by 7-carboxy-7-deazaguanine synthase: LVJ84_05565.
GTP => (8S)-3',8-Cyclo-7,8-dihydroguanosine 5'-triphosphate. GTP + S-Adenosyl-L-methionine + Reduced acceptor <=> (8S)-3',8-Cyclo-7,8-dihydroguanosine 5'-triphosphate + 5'-Deoxyadenosine + L-Methionine + Acceptor (R09394, EC 4.1.99.22). Catalysed by GTP 3',8-cyclase: moaA (LVJ84_07150).
(8S)-3',8-Cyclo-7,8-dihydroguanosine 5'-triphosphate => Precursor Z. (8S)-3',8-Cyclo-7,8-dihydroguanosine 5'-triphosphate + H2O <=> Precursor Z + Diphosphate (R11372, EC 4.6.1.17). Catalysed by cyclic pyranopterin monophosphate synthase: moaC (LVJ84_07210).
Molybdopterin => Adenylated molybdopterin. ATP + Molybdopterin <=> Diphosphate + Adenylated molybdopterin (R09726, EC 2.7.7.75). Catalysed by molybdopterin adenylyltransferase: moaB (LVJ84_07145).
7,8-Dihydroneopterin => 7,8-Dihydroxanthopterin. 7,8-Dihydroneopterin + Oxygen <=> 7,8-Dihydroxanthopterin + Formate + Glycolaldehyde (R11037, EC 1.13.11.81). Catalysed by 7,8-dihydroneopterin aldolase/epimerase/oxygenase: LVJ84_10410.
7,8-Dihydroneopterin <=> 7,8-Dihydromonapterin (R11073, EC 5.1.99.8). Catalysed by 7,8-dihydroneopterin aldolase/epimerase/oxygenase: LVJ84_10410.
Dihydrofolate <=> Folate. Dihydrofolate + NAD+ <=> Folate + NADH + H+ (R02235, EC 1.5.1.3). Catalysed by dihydrofolate reductase: LVJ84_08845.
Folate => Tetrahydrofolate. Tetrahydrofolate + 2 NAD+ <=> Folate + 2 NADH + 2 H+ (R00937, EC 1.5.1.3). Catalysed by dihydrofolate reductase: LVJ84_08845.
Folate => Tetrahydrofolate. Tetrahydrofolate + 2 NADP+ <=> Folate + 2 NADPH + 2 H+ (R00940, EC 1.5.1.3). Catalysed by dihydrofolate reductase: LVJ84_08845.
Dihydrofolate <=> Folate. Dihydrofolate + NADP+ <=> Folate + NADPH + H+ (R02236, EC 1.5.1.3). Catalysed by dihydrofolate reductase: LVJ84_08845.
7,8-Dihydrobiopterin => Tetrahydrobiopterin. Tetrahydrobiopterin + NADP+ <=> 7,8-Dihydrobiopterin + NADPH + H+ (R11765, EC 1.5.1.3). Catalysed by dihydrofolate reductase: LVJ84_08845.
Molybdoenzyme molybdenum cofactor => Guanylyl molybdenum cofactor. Molybdoenzyme molybdenum cofactor + GTP <=> Guanylyl molybdenum cofactor + Diphosphate (R11581, EC 2.7.7.77). Catalysed by molybdenum cofactor guanylyltransferase: LVJ84_07135.
